MapMan bin: Chromatin organisation > nucleosome remodeling > other chromatin remodeling activities > SMARCAL1-like group > chromatin remodeling factor (SMARCAL1)
Species: Fragaria vesca
Database: MapMan bin assignment (PLAZA 5.0)
Identifier: 12.4.8.4.1
Parent bin: Chromatin organisation > nucleosome remodeling > other chromatin remodeling activities > SMARCAL1-like group

Genes assigned to this bin (2):
- FvH4_4g21690
- FvH4_5g14341
